A KEGG organism pathway
Organism: Pseudomonas quebecensis (Prokaryotes > Bacteria > other Gammaproteobacteria > Pseudomonas)
Derived from the reference map by orthology, which does not show that the pathway is active here.
Only part of this genome's gene assignments is listed here.

Genes
  petA (OSC50_20130): ubiquinol-cytochrome c reductase iron-sulfur subunit [K00411; EC 7.1.1.8]

This pathway is Efferocytosis - Pseudomonas quebecensis.
KEGG pathway pqe04148
Class: Cellular Processes > Transport and catabolism
